D-Alanine metabolism in Paraburkholderia fungorum
Subsystem of Paraburkholderia_fungorum_MAG_05_testmultiplegenomes (TheMEMOLab/SalmonMicrobialGenomeAtlas_SMGA), a genome-scale metabolic model of Paraburkholderia fungorum. It holds 3 reactions and 5 genes.
The model file names no subsystems; reactions are grouped by the subsystem or pathway that their identifiers have in BiGG, VMH, KEGG or MetaCyc, so a group may be only a fragment of its pathway.

reaction | equation | compartment | EC | gene rule | PMID
R_rxn00283: alanine racemase | L-Alanine ⇌ D-Alanine | cytosol | 5.1.1.1 | (Paraburkholderia_fungorum_MAG_05__testmultiplegenomes.RAST.CDS.6415 or Paraburkholderia_fungorum_MAG_05__testmultiplegenomes.RAST.CDS.751) or Paraburkholderia_fungorum_MAG_05__testmultiplegenomes.RAST.CDS.7205 | -
R_rxn00849: D Alanine 2 oxoglutarate aminotransferase | 2-Oxoglutarate + D-Alanine ⇌ Pyruvate + D-Glutamate | cytosol | 2.6.1.21 | Paraburkholderia_fungorum_MAG_05__testmultiplegenomes.RAST.CDS.5227 | -
R_rxn00851: D alanine D alanine ligase ADP forming | ATP + 2 D-Alanine → H+ + ADP + Phosphate + D-Alanyl-D-alanine | cytosol | 6.3.2.4 | Paraburkholderia_fungorum_MAG_05__testmultiplegenomes.RAST.CDS.3448 | -